Pathway: Nicotinate and nicotinamide metabolism - Thalassovita gelatinovora
KEGG pathway tgl00760
Organism: Thalassovita gelatinovora (Prokaryotes > Bacteria > Alphaproteobacteria > Thalassovita)
Genes are placed on KEGG's reference pathway by orthology. The organism may not use every step.
Class: Metabolism > Metabolism of cofactors and vitamins

NAD biosynthesis, aspartate => quinolinate => NAD (module M00115, complete in this genome):
Step 1: L-Aspartate => Iminoaspartate. L-Aspartate + Oxygen <=> Iminoaspartate + Hydrogen peroxide (R00481, EC 1.4.3.16). Catalysed by L-aspartate oxidase: HFZ77_18835.
Step 2: Iminoaspartate => Quinolinate. Quinolinate + 2 H2O + Orthophosphate <=> Iminoaspartate + Glycerone phosphate (R04292, EC 2.5.1.72). Catalysed by quinolinate synthase: nadA (HFZ77_18840).
Step 3: Quinolinate => Nicotinate D-ribonucleotide. Nicotinate D-ribonucleotide + Diphosphate + CO2 <=> Quinolinate + 5-Phospho-alpha-D-ribose 1-diphosphate (R03348, EC 2.4.2.19). Catalysed by nicotinate-nucleotide pyrophosphorylase (carboxylating): nadC (HFZ77_18830).
Step 4: Nicotinate D-ribonucleotide <=> Deamino-NAD+. ATP + Nicotinate D-ribonucleotide <=> Diphosphate + Deamino-NAD+ (R03005, EC 2.7.7.18). Catalysed by nicotinate-nucleotide adenylyltransferase: HFZ77_16260.
Step 5: Deamino-NAD+ => NAD+. ATP + Deamino-NAD+ + Ammonia <=> AMP + Diphosphate + NAD+ (R00189, EC 6.3.1.5). Catalysed by NAD+ synthase: HFZ77_07660.

Further reactions:
  Maleic acid <=> Fumarate (R01087, EC 5.2.1.1). Catalysed by maleate isomerase: HFZ77_08085.
  Succinate semialdehyde => Succinate. Succinate semialdehyde + NAD+ + H2O <=> Succinate + NADH + H+ (R00713, EC 1.2.1.16). Catalysed by succinate-semialdehyde dehydrogenase / glutarate-semialdehyde dehydrogenase: HFZ77_10130.
  Succinate semialdehyde => Succinate. Succinate semialdehyde + NADP+ + H2O <=> Succinate + NADPH + H+ (R00714, EC 1.2.1.16, 1.2.1.79). Catalysed by succinate-semialdehyde dehydrogenase / glutarate-semialdehyde dehydrogenase: HFZ77_10130.
  6-Hydroxynicotinate => 6-Oxo-1,4,5,6-tetrahydronicotinate. 6-Hydroxynicotinate + Reduced ferredoxin <=> 6-Oxo-1,4,5,6-tetrahydronicotinate + Oxidized ferredoxin (R03164, EC 1.3.7.1). Catalysed by 6-hydroxynicotinate reductase: HFZ77_04315.
  6-Oxo-1,4,5,6-tetrahydronicotinate => 2-Formylglutarate. 6-Oxo-1,4,5,6-tetrahydronicotinate + 2 H2O <=> 2-Formylglutarate + Ammonia (R07984, EC 3.5.2.18). Catalysed by enamidase: HFZ77_04290.
  Nicotinate D-ribonucleotide <=> Nicotinate. Nicotinate D-ribonucleotide + Diphosphate + ADP + Orthophosphate <=> Nicotinate + 5-Phospho-alpha-D-ribose 1-diphosphate + ATP + H2O + H+ (R01724, EC 6.3.4.21). Catalysed by nicotinate phosphoribosyltransferase: pncB (HFZ77_12630).
  Nicotinate D-ribonucleotide => Nicotinate D-ribonucleoside. Nicotinate D-ribonucleotide + H2O <=> Nicotinate D-ribonucleoside + Orthophosphate (R03346, EC 3.1.3.5). Catalysed by 5'/3'-nucleotidase: surE (HFZ77_18595); 5'-nucleotidase / UDP-sugar diphosphatase: HFZ77_06580.
  Nicotinate D-ribonucleoside <=> Nicotinate. Nicotinate D-ribonucleoside + Orthophosphate <=> Nicotinate + alpha-D-Ribose 1-phosphate + H+ (R02295, EC 2.4.2.1). Catalysed by purine-nucleoside phosphorylase: deoD (HFZ77_08345).
  Deamino-NAD+ => Nicotinate D-ribonucleotide. Deamino-NAD+ + H2O <=> AMP + Nicotinate D-ribonucleotide (R03004, EC 3.6.1.22, 3.6.1.9). Catalysed by NAD+ diphosphatase: nudC (HFZ77_13485); nucleoside triphosphate diphosphatase: mazG (HFZ77_02425).
  Nicotinamide => Nicotinate. Nicotinamide + H2O <=> Nicotinate + Ammonia (R01268, EC 3.5.1.19). Catalysed by nicotinamidase/pyrazinamidase: pncA (HFZ77_12620).
  NAD+ => Nicotinamide D-ribonucleotide. NAD+ + H2O <=> AMP + Nicotinamide D-ribonucleotide (R00103, EC 3.6.1.22, 3.6.1.9). Catalysed by NAD+ diphosphatase: nudC; nucleoside triphosphate diphosphatase: mazG.
  Nicotinamide D-ribonucleotide <=> NAD+. ATP + Nicotinamide D-ribonucleotide <=> Diphosphate + NAD+ (R00137, EC 2.7.7.18). Catalysed by nicotinate-nucleotide adenylyltransferase: HFZ77_16260.
  NAD+ => NADP+. ATP + NAD+ <=> ADP + NADP+ (R00104, EC 2.7.1.23). Catalysed by NAD+ kinase: HFZ77_06735.
  NAD+ => Nicotinamide. NAD+ + Histone N6-acetyl-L-lysine + H2O <=> Nicotinamide + Histone-L-lysine + O-Acetyl-ADP-ribose + H+ (R10633, EC 2.3.1.286). Catalysed by NAD-dependent protein deacetylase/lipoamidase: HFZ77_08685.
  NAD+ => Nicotinamide. NAD+ + Protein N6-acetyl-L-lysine + H2O <=> Nicotinamide + Protein lysine + O-Acetyl-ADP-ribose + H+ (R10634, EC 2.3.1.286). Catalysed by NAD-dependent protein deacetylase/lipoamidase: HFZ77_08685.
  NAD+ <=> NADP+. NADPH + NAD+ + H+ <=> NADP+ + NADH + H+ (R13176, EC 7.1.1.1). Catalysed by proton-translocating NAD(P)+ transhydrogenase subunit alpha: HFZ77_04925; proton-translocating NAD(P)+ transhydrogenase subunit beta: HFZ77_04920.
  Nicotinamide D-ribonucleotide => Nicotinate D-ribonucleotide. Nicotinamide D-ribonucleotide + H2O <=> Nicotinate D-ribonucleotide + Ammonia (R02322, EC 3.5.1.42). Catalysed by nicotinamide-nucleotide amidase: HFZ77_01910.
  Nicotinamide D-ribonucleotide => Nicotinamide-beta-riboside. Nicotinamide D-ribonucleotide + H2O <=> Nicotinamide-beta-riboside + Orthophosphate (R02323, EC 3.1.3.5). Catalysed by 5'/3'-nucleotidase: surE; 5'-nucleotidase / UDP-sugar diphosphatase: HFZ77_06580.
  Nicotinamide-beta-riboside <=> Nicotinamide. Nicotinamide-beta-riboside + Orthophosphate <=> Nicotinamide + alpha-D-Ribose 1-phosphate (R02294, EC 2.4.2.1). Catalysed by purine-nucleoside phosphorylase: deoD.

Modules complete in this genome:
  NAD biosynthesis, aspartate => quinolinate => NAD (M00115)
